Nutrient uptake > metal homeostasis > copper > regulation > bHLH-Ib-class iron/copper homeostasis regulator
Asparagus officinalis, MapMan bin assignment (PLAZA 5.0)

Identifier: 25.4.3.1.3
Parent bin: Nutrient uptake > metal homeostasis > copper > regulation

Genes assigned to this bin (4):
evm.TU.AsparagusV1_05.65.V1.1, evm.TU.AsparagusV1_04.930.V1.1, evm.TU.AsparagusV1_07.1632.V1.1, evm.TU.AsparagusV1_07.1636.V1.1
